MapMan bin: RNA processing > RNA chaperone activities
Species: Anthoceros agrestis
Database: MapMan bin assignment (PLAZA 5.0)
Identifier: 16.7
Parent bin: RNA processing
Child terms with annotated genes: RNA processing > RNA chaperone activities > RNA chaperone (CSP) (1); RNA processing > RNA chaperone activities > RNA chaperone (LA/IRP2) (1)

RNA processing > RNA chaperone activities > RNA chaperone (CSP) (1):
AagrBONN_evm.TU.Sc2ySwM_368.302

RNA processing > RNA chaperone activities > RNA chaperone (LA/IRP2) (1):
AagrBONN_evm.TU.Sc2ySwM_228.5048
